One subsystem of EMBL GEMs Wenyingzhuangia fucanilytica CZ1127, a genome-scale metabolic model of Wenyingzhuangia fucanilytica CZ1127: 8 reactions and 3 genes.
The model file names no subsystems; reactions are grouped by the subsystem or pathway that their identifiers have in BiGG, VMH, KEGG or MetaCyc, so a group may be only a fragment of its pathway.

1. Imidazole glycerol 3 phosphate synthase, EC 2.4.2.-, 4.1.3.-, 4.3.2.
   L-Glutamine + 5-[(5-phospho-1-deoxyribulos-1-ylamino)methylideneamino]-1-(5-phosphoribosyl)imidazole-4-carboxamide -> 5-Amino-1-(5-Phospho-D-ribosyl)imidazole-4-carboxamide + D-erythro-1-(Imidazol-4-yl)glycerol 3-phosphate + L-Glutamate + 2 H+  (cytosol)
   Genes: WP_068824784.1

2. Ornithine transacetylase, EC 2.3.1.35
   N2-Acetyl-L-ornithine + L-Glutamate <-> N-Acetyl-L-glutamate + L Ornithine  (cytosol)

3. Ornithine transaminase, EC 2.6.1.13
   2-Oxoglutarate + L Ornithine -> L-Glutamate + L-Glutamate 5-semialdehyde  (cytosol)

4. Methylmalonate semialdehyde dehydrogenase  acylating
   CoA + NAD+ + S Methylmalonate semialdehyde -> CO2 + NADH + Propanoyl-CoA  (cytosol)

5. Phosphoribosyl AMP cyclohydrolase, EC 3.5.4.19
   H+ + H2O + 1-(5-Phosphoribosyl)-AMP -> 1-(5-Phosphoribosyl)-5-[(5-phosphoribosylamino)methylideneamino]imidazole-4-carboxamide  (cytosol)
   Genes: WP_068824786.1

6. 5 deoxyribos 5 ylhomocysteinase, EC 4.4.1.21
   H2O + S-Ribosyl-L-homocysteine -> L-Homocysteine + D-Ribose  (cytosol)

7. L methionine S oxide reductase  trdrd, EC 1.8.4.13, 1.8.4.14
   Reduced thioredoxin + L Methionine S oxide -> H2O + L-Methionine + Oxidized thioredoxin  (cytosol)
   Genes: WP_068825148.1

8. L methionine S oxide reductase  H2O2
   Hydrogen peroxide + L-Methionine -> H2O + L Methionine S oxide  (cytosol)
   Genes: WP_068825148.1

Subsystem: Amino acids and related molecules